(R)-mevalonate degradation in Nonlabens ponticola

Class: Metabolic intermediate metabolism. Proteins placed by automatic annotation (unreviewed entries).

Sub-pathway: (S)-3-hydroxy-3-methylglutaryl-CoA from (R)-mevalonate
Step 1 of 1: hydroxymethylglutaryl-CoA reductase (EC 1.1.1.88). Genes: EJ995_04965 (A0A3S9MWK6)
  (R)-mevalonate + 2 NAD(+) + CoA = (3S)-3-hydroxy-3-methylglutaryl-CoA + 2 NADH + 2 H(+) [RHEA:14833]
